Organism: Alicyclobacillus hesperidum. Proteins placed by automatic annotation (unreviewed entries).

Member: 3-hydroxyacyl-CoA dehydrogenase (EC 1.1.1.35). Genes: SAMN04489725_104195 (A0A1H2SSS6)
  a (3S)-3-hydroxyacyl-CoA + NAD(+) = a 3-oxoacyl-CoA + NADH + H(+) [RHEA:22432]

Pathway: fatty acid beta-oxidation (lipid metabolism) in Alicyclobacillus hesperidum.
